# RNA polymerase - Cellvibrio sp. PSBB006
KEGG pathway cell03020
Organism: Cellvibrio sp. PSBB006 (Prokaryotes > Bacteria > other Gammaproteobacteria > Cellvibrio)
Projected from a reference pathway through KEGG orthologs, so not all of it need apply to this organism.
Class: Genetic Information Processing > Transcription

Genes
* CBR65_09135: DNA-directed RNA polymerase subunit beta [K03043; EC 2.7.7.6]
* CBR65_09130: DNA-directed RNA polymerase subunit beta' [K03046; EC 2.7.7.6]
* CBR65_08975: DNA-directed RNA polymerase subunit alpha [K03040; EC 2.7.7.6]
* CBR65_14470: DNA-directed RNA polymerase subunit omega [K03060; EC 2.7.7.6]
